Leukotriene B4 biosynthesis in Ursus americanus

Class: Lipid metabolism. Proteins placed by automatic annotation (unreviewed entries).

Member: leukotriene-A4 hydrolase (EC 3.3.2.6). Genes: LTA4H (A0A452QVF5)
  leukotriene A4 + H2O = leukotriene B4 [RHEA:22324]
